L-tyrosine biosynthesis in Ceratocystis fimbriata CBS 114723

Class: Amino-acid biosynthesis. Proteins placed by automatic annotation (unreviewed entries).

Sub-pathway: (4-hydroxyphenyl)pyruvate from prephenate (NADP(+) route)
Step 1 of 1: prephenate dehydrogenase (NADP(+)) (EC 1.3.1.13). Genes: tyr1 (CFIMG_002394RA, A0A2C5WZ09)
  prephenate + NADP(+) = 3-(4-hydroxyphenyl)pyruvate + CO2 + NADPH [RHEA:21640]
